Path2Models BMID000000142794: N-Glycan biosynthesis
Organism: butyrate-producing bacterium SS3/4
1 reaction and 1 gene.
The model assigns no subsystems; reactions are grouped by the KEGG pathway of their KEGG reaction, so a group may be only a fragment of its pathway. Arrows are two-way because the pipeline did not curate directions.

1. GDPmannose:dolichyl-phosphate O-beta-D-mannosyltransferase (MNXR59218_i), EC 2.4.1.83
   H(+) + GDP-alpha-D-mannose + Dolichyl phosphate <=> Dolichyl phosphate D-mannose + GDP(2-)  (intracellular)
   Genes: CK3_10670